# Biotin metabolism - Flavobacterium alkalisoli
KEGG pathway fak00780
Organism: Flavobacterium alkalisoli (Prokaryotes > Bacteria > Bacteroidota > Flavobacterium)
The steps and any description are KEGG's general ones. This genome's genes are matched to them by orthology.
Class: Metabolism > Metabolism of cofactors and vitamins

## Biotin biosynthesis, pimeloyl-ACP/CoA => biotin (module M00123, complete in this genome)
1. Pimeloyl-[acyl-carrier protein] => 8-Amino-7-oxononanoate. Pimeloyl-[acyl-carrier protein] + L-Alanine <=> 8-Amino-7-oxononanoate + Acyl-carrier protein + CO2 (R10124, EC 2.3.1.47). Catalysed by 8-amino-7-oxononanoate synthase: FUA48_02860.
2. New starting compound: Pimeloyl-CoA => 8-Amino-7-oxononanoate. Pimeloyl-CoA + L-Alanine <=> 8-Amino-7-oxononanoate + CoA + CO2 (R03210, EC 2.3.1.47). Catalysed by 8-amino-7-oxononanoate synthase: FUA48_02860.
3. 8-Amino-7-oxononanoate => 7,8-Diaminononanoate. S-Adenosyl-L-methionine + 8-Amino-7-oxononanoate <=> S-Adenosyl-4-methylthio-2-oxobutanoate + 7,8-Diaminononanoate (R03231, EC 2.6.1.62). Catalysed by adenosylmethionine---8-amino-7-oxononanoate aminotransferase: bioA (FUA48_02840).
4. 7,8-Diaminononanoate => Dethiobiotin. ATP + 7,8-Diaminononanoate + CO2 <=> ADP + Orthophosphate + Dethiobiotin (R03182, EC 6.3.3.3). Catalysed by dethiobiotin synthetase: bioD (FUA48_02845).
5. Dethiobiotin => Biotin. Dethiobiotin + Sulfur donor + 2 S-Adenosyl-L-methionine + 2 e- + 2 H+ <=> Biotin + 2 L-Methionine + 2 5'-Deoxyadenosine (R01078, EC 2.8.1.6). Catalysed by biotin synthase: bioB (FUA48_02795).

## Pimeloyl-ACP biosynthesis, BioC-BioH pathway, malonyl-ACP => pimeloyl-ACP (module M00572, partly present)
1. Malonyl-[acyl-carrier protein] => Malonyl-[acp] methyl ester. Reaction R09543. No gene is listed for this step.
2. Malonyl-[acp] methyl ester => 3-Ketoglutaryl-[acp] methyl ester. Malonyl-[acp] methyl ester + Malonyl-[acyl-carrier protein] <=> 3-Ketoglutaryl-[acp] methyl ester + CO2 + Acyl-carrier protein (R10115, EC 2.3.1.179, 2.3.1.41). Catalysed by 3-oxoacyl-[acyl-carrier-protein] synthase I: FUA48_03165, FUA48_03225; 3-oxoacyl-[acyl-carrier-protein] synthase II: fabF (FUA48_02295), FUA48_03150, fabF (FUA48_04790).
3. 3-Ketoglutaryl-[acp] methyl ester => 3-Hydroxyglutaryl-[acp] methyl ester. 3-Ketoglutaryl-[acp] methyl ester + NADPH + H+ <=> 3-Hydroxyglutaryl-[acp] methyl ester + NADP+ (R10116, EC 1.1.1.100). Catalysed by 3-oxoacyl-[acyl-carrier protein] reductase: fabG (FUA48_13475), FUA48_15785, fabG (FUA48_03230).
4. 3-Hydroxyglutaryl-[acp] methyl ester => Enoylglutaryl-[acp] methyl ester. 3-Hydroxyglutaryl-[acp] methyl ester <=> Enoylglutaryl-[acp] methyl ester + H2O (R10117, EC 4.2.1.59). Catalysed by 3-hydroxyacyl-[acyl-carrier-protein] dehydratase: FUA48_03105, FUA48_05960.
5. Enoylglutaryl-[acp] methyl ester => Glutaryl-[acp] methyl ester. Enoylglutaryl-[acp] methyl ester + NADPH + H+ <=> Glutaryl-[acp] methyl ester + NADP+ (R10118, EC 1.3.1.10). Catalysed by enoyl-[acyl-carrier protein] reductase I: FUA48_10340.
6. Glutaryl-[acp] methyl ester => 3-Ketopimeloyl-[acp] methyl ester. Glutaryl-[acp] methyl ester + Malonyl-[acyl-carrier protein] <=> 3-Ketopimeloyl-[acp] methyl ester + CO2 + Acyl-carrier protein (R10119, EC 2.3.1.179, 2.3.1.41). Catalysed by 3-oxoacyl-[acyl-carrier-protein] synthase I: FUA48_03165, FUA48_03225; 3-oxoacyl-[acyl-carrier-protein] synthase II: fabF, FUA48_03150.
7. 3-Ketopimeloyl-[acp] methyl ester => 3-Hydroxypimeloyl-[acp] methyl ester. 3-Ketopimeloyl-[acp] methyl ester + NADPH + H+ <=> 3-Hydroxypimeloyl-[acp] methyl ester + NADP+ (R10120, EC 1.1.1.100). Catalysed by 3-oxoacyl-[acyl-carrier protein] reductase: fabG, FUA48_15785.
8. 3-Hydroxypimeloyl-[acp] methyl ester => Enoylpimeloyl-[acp] methyl ester. 3-Hydroxypimeloyl-[acp] methyl ester <=> Enoylpimeloyl-[acp] methyl ester + H2O (R10121, EC 4.2.1.59). Catalysed by 3-hydroxyacyl-[acyl-carrier-protein] dehydratase: FUA48_03105, FUA48_05960.
9. Enoylpimeloyl-[acp] methyl ester => Pimeloyl-[acyl-carrier protein] methyl ester. Enoylpimeloyl-[acp] methyl ester + NADPH + H+ <=> Pimeloyl-[acyl-carrier protein] methyl ester + NADP+ (R10122, EC 1.3.1.10). Catalysed by enoyl-[acyl-carrier protein] reductase I: FUA48_10340.
10. Pimeloyl-[acyl-carrier protein] methyl ester => Pimeloyl-[acyl-carrier protein]. Reaction R09725. No gene is listed for this step.

## Further reactions
- 8-Amino-7-(carboxyamino)nonanoate => Dethiobiotin. 8-Amino-7-(carboxyamino)nonanoate + ATP <=> Dethiobiotin + ADP + Orthophosphate (R12934, EC 6.3.3.3). Catalysed by dethiobiotin synthetase: bioD.
- Biotin => Biotinyl-5'-AMP. ATP + Biotin <=> Diphosphate + Biotinyl-5'-AMP (R01074, EC 6.3.4.15). Catalysed by BirA family transcriptional regulator, biotin operon repressor / biotin---[acetyl-CoA-carboxylase] ligase: FUA48_17285.
- Biotinyl-5'-AMP => Holo-[carboxylase]. Biotinyl-5'-AMP + Apo-[carboxylase] <=> AMP + Holo-[carboxylase] (R05145, EC 6.3.4.15). Catalysed by BirA family transcriptional regulator, biotin operon repressor / biotin---[acetyl-CoA-carboxylase] ligase: FUA48_17285.

## Modules complete in this genome
- Biotin biosynthesis, pimeloyl-ACP/CoA => biotin (M00123)
